Organism: Carpinus fangiana
Source: MapMan bin assignment (PLAZA 5.0)

Protein factor (1):
Cfa024511

Protein factor (2):
Cfa001556, Cfa024969

Protein factor (1):
Cfa027151

MapMan bin: RNA processing > pre-mRNA splicing > U2-type-intron-specific major spliceosome > U4/U6 U5 small nuclear ribonucleoprotein particle (snRNP)
Identifier: 16.2.1.5
Parent bin: RNA processing > pre-mRNA splicing > U2-type-intron-specific major spliceosome
Child terms with annotated genes: RNA processing > pre-mRNA splicing > U2-type-intron-specific major spliceosome > U4/U6 U5 small nuclear ribonucleoprotein particle (snRNP) > protein factor (SNU23) (1); RNA processing > pre-mRNA splicing > U2-type-intron-specific major spliceosome > U4/U6 U5 small nuclear ribonucleoprotein particle (snRNP) > protein factor (PRPF3) (2); RNA processing > pre-mRNA splicing > U2-type-intron-specific major spliceosome > U4/U6 U5 small nuclear ribonucleoprotein particle (snRNP) > protein factor (USP39) (1)
